Enzyme: Lats1
Organism: Mus musculus (translated from human by orthology)
Modification: phosphorylation
Protein name: Serine/threonine-protein kinase LATS1

Substrates and sites (the sources may list a subunit or partner of the modifying enzyme):
Amot: Ser176 [PhosphoSite, SIGNOR; PMID 24101513]
Cdc26: Thr7 [PhosphoSite, REACH, RLIMS-P, Sparser; PMID 25723520]
Incenp: Ser862 [PhosphoSite, RLIMS-P; PMID 27512725]
Kif23: Ser717 [PhosphoSite]; Ser807 [PhosphoSite]
Lats1: Ser908 [PhosphoSite, RLIMS-P; PMID 21555462]; Ser1051 [KEA, PhosphoSite; PMID 15688006]
Map3k11: Thr478 [PhosphoSite, REACH, Sparser; PMID 33875576]
Mtf1: Ser151 [SIGNOR; PMID 35027733]
Ppp1r12a: Ser445 [REACH, RLIMS-P, SIGNOR, Sparser; PMID 22641346, 23985307]; Ser473 [RLIMS-P, SIGNOR; PMID 22641346]
Prps1: Ser285 [PhosphoSite, SIGNOR; PMID 34465890]
Raf1: Ser259 [PhosphoSite, REACH, RLIMS-P, Sparser; PMID 24929361, 25607644, 25953926, 27527217]
Sash1: Ser400 [PhosphoSite]
Wwtr1: Ser89 [PhosphoSite, SIGNOR; PMID 21808241, 22658639]
Yap1: Ser46 [HPRD, PhosphoSite, REACH, RLIMS-P, Sparser, dbPTM, phosphoELM; PMID 25180175, 17974916, 18158288, 18669648]; Ser94 [HPRD, PhosphoSite, dbPTM, phosphoELM; PMID 15302935, 17974916, 18158288, 18220336]; Ser112 [HPRD, PhosphoSite, REACH, RLIMS-P, SIGNOR, Sparser, dbPTM, phosphoELM; PMID 21170084, 22658639, 22863277, 24525530, 24976283, 27322327, 29440169, 29487715, 29496737, 29680477, 30139767, 30466467, 31448276, 31627466, 31717606, 32390875, 33270624, 33800464, 17974916, 18158288, 18669648, 20048001]; Ser149 [HPRD, PhosphoSite, dbPTM, phosphoELM; PMID 17974916, 18158288]; Ser382 [HPRD, PhosphoSite, SIGNOR, Sparser, dbPTM, phosphoELM; PMID 20048001, 31717606, 17974916, 18158288]; Ser399 [SIGNOR; PMID 20048001]